Organism: Homo sapiens
Evidence: text mining, prediction, high-throughput screens or automatic expansion of pathway diagrams; not curated as such by hand

Text-mined or predicted regulation:
- HNF1B (Hepatocyte nuclear factor 1-beta) induces transcription of [this gene product] [ExTRI, GEREDB; PMID 16297991, 16781669]
- USF1 (Upstream stimulatory factor 1) induces transcription of [this gene product] [ExTRI; PMID 11111045]
- USF2 (Upstream stimulatory factor 2) induces transcription of [this gene product] [ExTRI; PMID 11111045]
- Transcription factors without a cited paper, each regulates transcription of [this gene product]: CEBPA, E2F1, EGR1, ETS1, FOXA1, GATA2, HNF4A, STAT1, TFAP2C [PAZAR, DoRothEA confidence D]; E2F4 [RegNetwork, TRED, DoRothEA confidence D]; GATA3 [ARACNe-GTEx, PAZAR, DoRothEA confidence D]; MYB, NFKB1, NFKB2, STAT5B, TCF4 [ReMap, DoRothEA confidence D]

Target: DPP4
Identifier: P27487
Protein name: Dipeptidyl peptidase 4